A KEGG organism pathway
Organism: Branchiostoma floridae (Florida lancelet) (Eukaryotes > Animals > other Chordates > Cephalochordates)
Projected from a reference pathway through KEGG orthologs, so not all of it need apply to this organism.

Reaction sequence 1
(1) Ammonia => Carbamoyl phosphate. 2 ATP + Ammonia + CO2 + H2O <=> 2 ADP + Orthophosphate + Carbamoyl phosphate (R00149, EC 6.3.4.16). Catalysed by carbamoyl-phosphate synthase (ammonia): 118405554.
(2) Carbamoyl phosphate + L-Ornithine => L-Citrulline. Carbamoyl phosphate + L-Ornithine <=> Orthophosphate + L-Citrulline (R01398, EC 2.1.3.3). Catalysed by ornithine carbamoyltransferase: 118409005.
(3) L-Citrulline + L-Aspartate => N-(L-Arginino)succinate. ATP + L-Citrulline + L-Aspartate <=> AMP + Diphosphate + N-(L-Arginino)succinate (R01954, EC 6.3.4.5). Catalysed by argininosuccinate synthase: 118421128.
(4) N-(L-Arginino)succinate => L-Arginine + Fumarate. N-(L-Arginino)succinate <=> Fumarate + L-Arginine (R01086, EC 4.3.2.1). Catalysed by argininosuccinate lyase: 118426332.
(5) L-Arginine => L-Ornithine + Urea. L-Arginine + H2O <=> L-Ornithine + Urea (R00551, EC 3.5.3.1). Catalysed by arginase: 118429910.

Reaction sequence 2 (genes listed for only part of it)
(1) Ammonia => L-Glutamine. ATP + L-Glutamate + Ammonia <=> ADP + Orthophosphate + L-Glutamine (R00253, EC 6.3.1.2). Catalysed by glutamine synthetase: 118421489, 118421490.
(2) L-Glutamine => Carbamoyl phosphate. 2 ATP + L-Glutamine + HCO3- + H2O <=> 2 ADP + Orthophosphate + L-Glutamate + Carbamoyl phosphate (R00575, EC 6.3.5.5). Catalysed by carbamoyl-phosphate synthase / aspartate carbamoyltransferase / dihydroorotase: 118409817.
(3) Carbamoyl phosphate => L-Citrulline. Reaction R01398 (118409005), as in step 2 of reaction sequence 1.
(4) L-Citrulline => N-(L-Arginino)succinate. Reaction R01954 (118421128), as in step 3 of reaction sequence 1.
(5) N-(L-Arginino)succinate => L-Arginine. Reaction R01086 (118426332), as in step 4 of reaction sequence 1.
(6) L-Arginine => CO2 + Ammonia. Reaction R13308. No gene is listed for this step.

Further reactions
L-Glutamate => N-Acetyl-L-glutamate. Acetyl-CoA + L-Glutamate <=> CoA + N-Acetyl-L-glutamate (R00259, EC 2.3.1.1). Catalysed by N-acetylglutamate synthase: 118405606.
N-Acetylornithine => L-Ornithine. N-Acetylornithine + H2O <=> Acetate + L-Ornithine (R00669, EC 3.5.1.14). Catalysed by aminoacylase: 118416611.
L-Glutamate <=> Ammonia. L-Glutamate + NAD+ + H2O <=> 2-Oxoglutarate + Ammonia + NADH + H+ (R00243, EC 1.4.1.3). Catalysed by glutamate dehydrogenase (NAD(P)+): 118410854.
L-Glutamate <=> Ammonia. L-Glutamate + NADP+ + H2O <=> 2-Oxoglutarate + Ammonia + NADPH + H+ (R00248, EC 1.4.1.3). Catalysed by glutamate dehydrogenase (NAD(P)+): 118410854.
L-Arginine <=> L-Citrulline. 2 L-Arginine + 4 Oxygen + 3 NADPH + 3 H+ <=> 2 Nitric oxide + 2 L-Citrulline + 3 NADP+ + 4 H2O (R00557, EC 1.14.13.39). Catalysed by nitric-oxide synthase, brain: 118413899, 118404760, 118426508.
L-Glutamine => Ammonia. L-Glutamine + H2O <=> L-Glutamate + Ammonia (R00256, EC 3.5.1.2, 6.3.5.5). Catalysed by glutaminase: 118427272; carbamoyl-phosphate synthase / aspartate carbamoyltransferase / dihydroorotase: 118409817.
Urea => Ammonia + HCO3-. Urea + 2 H2O <=> HCO3- + 2 Ammonia (R13420, EC 3.5.1.5). Catalysed by urease: 118430465.
2-Oxoglutarate => L-Glutamate. L-Alanine + 2-Oxoglutarate <=> Pyruvate + L-Glutamate (R00258, EC 2.6.1.2). Catalysed by alanine transaminase: 118417062.
2-Oxoglutarate => L-Glutamate. L-Aspartate + 2-Oxoglutarate <=> Oxaloacetate + L-Glutamate (R00355, EC 2.6.1.1). Catalysed by aspartate aminotransferase, cytoplasmic: 118413807; aspartate aminotransferase, mitochondrial: 118417648.

This pathway is Arginine biosynthesis - Branchiostoma floridae (Florida lancelet).
KEGG pathway bfo00220
Class: Metabolism > Amino acid metabolism

Modules complete in this genome
Urea cycle (M00029)
Arginine biosynthesis, ornithine => arginine (M00844)
